Disease: immunodeficiency 128
Species: Mus musculus
Database: Rat Genome Database disease ontology annotations
Description: A T cell, B cell, and NK cell deficiency that is characterized by the onset of recurrent bacterial and viral infections in the first year of life and that has material basis in homozygous mutation in the COPG1 gene on chromosome 3q21.
Identifier: DOID:0061093
Synonyms: IMD128
Parent terms: is a autosomal recessive disease; is a T cell, B cell, and NK cell deficiency
Evidence codes: ISO sequence orthology

Genes annotated directly (1):
- Copg1 (coatomer protein complex, subunit gamma 1): ISO from ClinVar; ISO from OMIM
